Organism: Arachis duranensis

Inferred computationally, by protein orthology, from the curated rice pathway; names of forms and residue numbers follow that pathway's proteins.

Steps, following the curated links (steps without a link are placed after those that make their inputs):

Step 1: Phenylalanine ammonia-lyase
Equation: L-Phe → NH3 + trans-cinnamate
Location: cytosol
Catalyst: Homologues of phenylalanine ammonia-lyase (LOC_OS04G43760.1), phenylalanine ammonia-lyase activity (EC 4.3.1.24)
Where:
  L-Phe = L-phenylalanine zwitterion
  trans-cinnamate = trans-cinnamic acid
  Homologues of phenylalanine ammonia-lyase (LOC_OS04G43760.1) = any of Aradu.G7F8E, Aradu.FZ269, Aradu.IU1HH, Aradu.NNP8F, Aradu.U5NU2
Follows, from another pathway: aromatic amino acid transferase
Next: step 2

Step 2: Trans-cinnamate 4-monooxygenase
Equation: trans-cinnamate + O2 + NADPH + H+ → H2O + NADP+ + 4-coumarate
Location: cytosol
Catalyst: Homologues of cytochrome P450 (LOC_OS05G25640.1), trans-cinnamate 4-monooxygenase activity (EC 1.14.14.91)
Where:
  4-coumarate = trans-4-coumaric acid
  Homologues of cytochrome P450 (LOC_OS05G25640.1) = any of Aradu.IM9AT, Aradu.10WEW

Step 3: ferulate+coenzyme A+ATP->feruloyl-CoA+AMP+diphosphate
Equation: ATP + CoA-SH + ferulate → AMP + PPi + feruloyl-CoA
Location: cytosol
Catalyst: Homologues of 4 coumarate-CoA ligase like 2 (LOC_OS02G46970.1), CoA-ligase activity
Where:
  CoA-SH = coenzyme A(4-)
  ferulate = trans-ferulic acid
  feruloyl-CoA = trans-feruloyl-CoA
  Homologues of 4 coumarate-CoA ligase like 2 (LOC_OS02G46970.1) = any of Aradu.U6MQJ, Aradu.T602V, Aradu.X96SI, Aradu.Z6RV7

Step 4: caffeate+coenzyme A+ATP->caffeoyl-CoA+AMP+diphosphate
Equation: ATP + CoA-SH + caffeate → AMP + PPi + caffeoyl-CoA
Location: cytosol
Catalyst: Homologues of 4 coumarate-CoA ligase like 2 (LOC_OS02G46970.1), CoA-ligase activity
Where:
  caffeate = cis-caffeic acid

Genes (11): Aradu.10WEW, Aradu.FZ269, Aradu.G7F8E, Aradu.IM9AT, Aradu.IU1HH, Aradu.NNP8F, Aradu.T602V, Aradu.U5NU2, Aradu.U6MQJ, Aradu.X96SI, Aradu.Z6RV7

Name of the pathway: Suberin biosynthesis
Plant Reactome R-ADU-1119418; GO: suberin biosynthetic process (GO:0010345)

Part of: Secondary metabolism